Sulfur relay system - Nonomuraea phyllanthi
KEGG pathway now04122
Organism: Nonomuraea phyllanthi (Prokaryotes > Bacteria > Actinomycetota > Nonomuraea)
Projected from a reference pathway through KEGG orthologs, so not all of it need apply to this organism.
Class: Genetic Information Processing > Folding, sorting and degradation

Interactions and regulation (reference wiring, genes placed by orthology):
- Key: -> activation, -| inhibition, => induced expression, =| repressed expression, --- binding, -+- dissociation, ..> indirect effect, -/- lost interaction, ... state change.
- GBF35_17430 [iscS]/GBF35_39975 [iscS]/GBF35_42965 [iscS] -> GBF35_03955 [TST]/GBF35_38145 [TST]
- GBF35_17430 [iscS]/GBF35_39975 [iscS]/GBF35_42965 [iscS] -> GBF35_17425 [tusA]/GBF35_47475 [tusA]
- GBF35_03925 [moaD] group (GBF35_03925 [moaD], GBF35_08930 [moaD], GBF35_21825 [moaD], GBF35_47825 [moaD]) --- moeZ
- GBF35_03925 [moaD] group -> GBF35_43960 [MOCS2B]
- GBF35_17430 [iscS]/GBF35_39975 [iscS]/GBF35_42965 [iscS] -> moeZ
- GBF35_17430 [iscS]/GBF35_39975 [iscS]/GBF35_42965 [iscS] -> thiI

Genes:
- GBF35_17430: aminotransferase class V-fold PLP-dependent enzyme [K04487; EC 2.8.1.7]
- GBF35_39975: aminotransferase class V-fold PLP-dependent enzyme [K04487; EC 2.8.1.7]
- GBF35_42965: aminotransferase class V-fold PLP-dependent enzyme [K04487; EC 2.8.1.7]
- GBF35_03955: sulfurtransferase [K01011; EC 2.8.1.1, 2.8.1.2]
- GBF35_38145: sulfurtransferase [K01011; EC 2.8.1.1, 2.8.1.2]
- GBF35_17425: sulfurtransferase TusA family protein [K04085; EC 2.8.1.-]
- GBF35_47475: sulfurtransferase TusA family protein [K04085; EC 2.8.1.-]
- mnmA (GBF35_42955): tRNA 2-thiouridine(34) synthase MnmA [K00566; EC 2.8.1.13]
- GBF35_43960: molybdenum cofactor biosynthesis protein MoaE [K03635; EC 2.8.1.12]
- moaA (GBF35_32400): GTP 3',8-cyclase MoaA [K03639; EC 4.1.99.22]
- GBF35_50605: radical SAM protein [K03639; EC 4.1.99.22]
- GBF35_50615: radical SAM protein [K03639; EC 4.1.99.22]
- GBF35_03925: MoaD/ThiS family protein [K03636]
- GBF35_08930: MoaD family protein [K03636]
- GBF35_21825: molybdopterin synthase sulfur carrier subunit [K03636]
- GBF35_47825: molybdopterin synthase sulfur carrier subunit [K03636]
- moeZ (GBF35_44105): adenylyltransferase/sulfurtransferase MoeZ [K21147; EC 2.7.7.80, 2.7.7.-, 2.8.1.11, 2.8.1.-]
- moaC (GBF35_45675): cyclic pyranopterin monophosphate synthase MoaC [K03637; EC 4.6.1.17]
- thiI (GBF35_17865): tRNA 4-thiouridine(8) synthase ThiI [K03151; EC 2.8.1.4]
- thiS (GBF35_17955): sulfur carrier protein ThiS [K03154]
- GBF35_08935: cysteine synthase [K21148; EC 2.5.1.113]
- GBF35_08925: peptidase [K21140; EC 3.13.1.6]
- GBF35_02575: hypothetical protein
- GBF35_33470: hypothetical protein
- GBF35_50835: ThiF family adenylyltransferase
